Sulfur metabolism in Mycobacterium intracellulare MOTT-64
Subsystem of Path2Models BMID000000140280, a genome-scale metabolic model of Mycobacterium intracellulare MOTT-64. It holds 13 reactions and 14 genes.
The model assigns no subsystems; reactions are grouped by the KEGG pathway of their KEGG reaction, so a group may be only a fragment of its pathway. Arrows are two-way because the pipeline did not curate directions.

- acetate + L-cysteine zwitterion <-> O-acetyl-L-serine zwitterion + hydrogen sulfide in the intracellular. O3-acetyl-L-serine:hydrogen-sulfide 2-amino-2-carboxyethyltransferase (EC 2.5.1.47, 2.5.1.49, 2.5.1.65, 4.2.99.8), encoded by cds1 or cysK.
- CoA + O-acetyl-L-serine zwitterion <-> acetyl-CoA(4-) + L-serine in the intracellular. acetyl-CoA:L-serine O-acetyltransferase (EC 2.3.1.30), encoded by cysE.
- O-succinyl-L-homoserinate(1-) + hydrogen sulfide <-> homocysteine zwitterion + succinate(2-) in the intracellular. O4-succinyl-L-homoserine:hydrogen sulfide S-(3-amino-3-carboxypropyl)transferase (EC 2.5.1.-, 2.5.1.48, 4.2.99.9), encoded by OCQ_RS23320.
- CO(2) + ammonioacetaldehyde + succinate(2-) + HSO(3)(-) <-> 2-oxoglutarate + taurine + dioxygen in the intracellular. Taurine, 2-oxoglutarate:O2 oxidoreductase (sulfite-forming) (EC 1.14.11.17), encoded by OCQ_RS21190.
- 8 H(+) + 3 reduced ferredoxin + HSO(3)(-) <-> 3 oxidized ferredoxin + 3 H2O + hydrogen sulfide in the intracellular. Hydrogen-sulfide:ferredoxin oxidoreductase (EC 1.8.7.1), encoded by OCQ_RS07960 or OCQ_RS09935 or OCQ_RS09120.
- 3 H2O + 3 NADP(+) + hydrogen sulfide <-> 3 H(+) + 3 NADPH + HSO(3)(-) in the intracellular. hydrogen-sulfide:NADP+ oxidoreductase (EC 1.8.1.2, 1.8.2.2), encoded by OCQ_RS09120 or OCQ_RS07960 or OCQ_RS09935.
- H(+) + thioredoxin disulfide + adenosine 3',5'-bisphosphate + HSO(3)(-) <-> thioredoxin + 3'-phosphoadenosine-5'-phosphosulfate in the intracellular. adenosine 3',5'-bisphosphate,sulfite:oxidized-thioredoxin oxidoreductase (3'-phosphoadenosine-5'-phosphosulfate -forming) (EC 1.8.4.8), encoded by OCQ_RS07955.
- H(+) + 3'-phosphoadenosine-5'-phosphosulfate + ADP <-> adenosine 5'-phosphosulfate + ATP in the intracellular. ATP:adenylylsulfate 3'-phosphotransferase (EC 2.7.1.25), encoded by cysC or cysC or OCQ_RS09750 or OCQ_RS10910.
- H(+) + ATP + sulfate <-> diphosphate(3-) + adenosine 5'-phosphosulfate in the intracellular. ATP:sulfate adenylyltransferase (EC 2.7.7.4), encoded by sat or cysD or cysC.
- H2O + 3'-phosphoadenosine-5'-phosphosulfate <-> adenosine 5'-phosphosulfate + phosphate in the intracellular. 3'-Phospho-5'-adenylyl sulfate 3'-phosphohydrolase (EC 3.1.3.7), encoded by OCQ_RS09750 or OCQ_RS10910 or cysC or cysC.
- H(+) + sulfate + ADP <-> adenosine 5'-phosphosulfate + phosphate in the intracellular. ADP:sulfate adenylyltransferase (EC 2.7.7.5), encoded by sat or cysD or cysC.
- H2O + adenosine 5'-phosphosulfate <-> 2 H(+) + AMP + sulfate in the intracellular. Adenylylsulfate sulfohydrolase (EC 3.6.2.1), encoded by sat or cysD or cysC.
- 3 H2O + hydrogen sulfide + an oxidized electron acceptor <-> 6 H(+) + AH2 + HSO(3)(-) in the intracellular. hydrogen-sulfide:acceptor oxidoreductase (EC 1.8.99.1), encoded by OCQ_RS07960 or OCQ_RS09120 or OCQ_RS09935.

Genes: sat, cysD, cysC, OCQ_RS09750, OCQ_RS10910, OCQ_RS23320, cds1, cysK, cysE, OCQ_RS21190, OCQ_RS07960, OCQ_RS09935, OCQ_RS09120, OCQ_RS07955